Selenocompound metabolism - Gemella morbillorum
KEGG pathway gmo00450
Organism: Gemella morbillorum (Prokaryotes > Bacteria > Bacilli > Gemella)
The steps and any description are KEGG's general ones. This genome's genes are matched to them by orthology.
Class: Metabolism > Metabolism of other amino acids

Reactions:
  L-Selenocysteine => L-Alanine + Hydrogen selenide. L-Selenocysteine + Reduced acceptor <=> Hydrogen selenide + L-Alanine + Acceptor (R03599, EC 4.4.1.16). Catalysed by cysteine desulfurase / selenocysteine lyase: csd (NCTC11323_00920).
  Hydrogen selenide => Selenophosphoric acid. ATP + Hydrogen selenide + H2O <=> AMP + Selenophosphoric acid + Orthophosphate (R03595, EC 2.7.9.3). Catalysed by selenide, water dikinase: selD (NCTC11323_00235).
  L-Seryl-tRNA(Sec) + Selenophosphoric acid => L-Selenocysteinyl-tRNA(Sec). L-Seryl-tRNA(Sec) + Selenophosphoric acid <=> L-Selenocysteinyl-tRNA(Sec) + Orthophosphate (R08219, EC 2.9.1.1). Catalysed by L-seryl-tRNA(Ser) seleniumtransferase: selA (NCTC11323_00240).
  L-Selenocysteine => L-Selenocystathionine. O-Phosphorylhomoserine + L-Selenocysteine <=> L-Selenocystathionine + Orthophosphate (R04944, EC 2.5.1.48). Catalysed by cystathionine gamma-synthase: metI_2 (NCTC11323_01051).
  L-Selenocystathionine => Selenohomocysteine. L-Selenocystathionine + H2O <=> Selenohomocysteine + Ammonia + Pyruvate (R04941, EC 4.4.1.13). Catalysed by cysteine-S-conjugate beta-lyase: patB (NCTC11323_01050).
  Selenohomocysteine => L-Selenomethionine. Selenohomocysteine + 5-Methyltetrahydropteroyltri-L-glutamate <=> L-Selenomethionine + Tetrahydropteroyltri-L-glutamate (R09365, EC 2.1.1.13, 2.1.1.14). Catalysed by 5-methyltetrahydropteroyltriglutamate--homocysteine methyltransferase: metE_2 (NCTC11323_01148), metE_3 (NCTC11323_01385); methionine synthase / methylenetetrahydrofolate reductase (NADH): metH (NCTC11323_01386).
  L-Selenomethionine => Selenomethionyl-tRNA(Met). ATP + L-Selenomethionine + tRNA(Met) <=> AMP + Diphosphate + Selenomethionyl-tRNA(Met) (R04773, EC 6.1.1.10). Catalysed by methionyl-tRNA synthetase: metG (NCTC11323_01228).
  L-Selenocysteine => L-Selenocystathionine. O-Succinyl-L-homoserine + L-Selenocysteine <=> L-Selenocystathionine + Succinate (R04946, EC 2.5.1.48). Catalysed by cystathionine gamma-synthase: metI_2.
  Selenite => Hydrogen selenide. Hydrogen selenide + 3 NADP+ + 3 H2O <=> Selenite + 3 NADPH + 5 H+ (R03596, EC 1.8.1.9). Catalysed by thioredoxin reductase (NADPH): trxB (NCTC11323_00993).
  Methylselenic acid => Methaneselenol. 2 NADPH + 2 H+ + Methylselenic acid <=> 2 NADP+ + 2 H2O + Methaneselenol (R09372, EC 1.8.1.9). Catalysed by thioredoxin reductase (NADPH): trxB.
